Organism: Thermolongibacillus altinsuensis. Proteins placed by automatic annotation (unreviewed entries).

Other members. Genes: EDD69_106186 (A0A4R1QI01)

Pathway: hopanoid biosynthesis (secondary metabolite biosynthesis) in Thermolongibacillus altinsuensis.
